Pyrimidine degradation in Vermiphilus pyriformis

Genome GCA_022559525.1 (Other_Bacteria); 2 of 7 orthologous groups present.

- PncA, Ureidoacrylate amidohydrolase (COG1335; EC 3.5.1.110): KG892_00500 (UNE35497.1, 212 aa)
  (1) (Z)-3-ureidoacrylate + H2O + H(+) = (Z)-3-aminoacrylate + NH4(+) + CO2. (2) (Z)-2-methylureidoacrylate + H2O + H(+) = (Z)-2-methylaminoacrylate + NH4(+) + CO2
- NfnB, Malonic semialdehyde reductase (COG0778; EC 1.1.1.298): KG892_02660 (UNE35943.1, 192 aa)
  3-hydroxypropanoate + NADP(+) = 3-oxopropanoate + NADPH + H(+)
Not found in this genome: SsuD (COG2141), RidA (COG0251), YdfG (COG4221), RutF (COG1853), UraA (COG2233)
